Organism: Chenopodium quinoa
Source: MapMan bin assignment (MapMan store resource 546)

Genes assigned to this bin (4):
aur62019687-ra aur62030244-ra aur62039571-ra aur62027599-ra

MapMan bin: Protein modification > targeting peptide maturation > mitochondrion > IMP inner mitochondrial membrane signal peptidase heterodimer > component IMP1
Identifier: 18.11.2.1.1
Parent bin: Protein modification > targeting peptide maturation > mitochondrion > IMP inner mitochondrial membrane signal peptidase heterodimer
